Iron-sulfur cluster biosynthesis in Aeromonas diversa CDC 2478-85

Class: Cofactor biosynthesis. Proteins placed by automatic annotation (unreviewed entries).

Member: cysteine desulfurase (EC 2.8.1.7). Genes: iscS (G114_01969, N9VPJ4)
  (sulfur carrier)-H + L-cysteine = (sulfur carrier)-SH + L-alanine [RHEA:43892]
